# Secondary metabolism > phenolics > flavonoid biosynthesis > dihydroflavonols > flavonoid 3',5'-hydroxylase

Organism: Solanum lycopersicum
Source: MapMan bin assignment (MapMan store resource 539)

Genes assigned to this bin (1):
- F3'5'H (flavonoid 3'5' hydroxylase)

Identifier: 9.2.2.5.2
Parent bin: Secondary metabolism > phenolics > flavonoid biosynthesis > dihydroflavonols
